MapMan bin: Cell cycle organisation > DNA replication > endoreduplication
Species: Davidia involucrata
Database: MapMan bin assignment (PLAZA 5.0)
Identifier: 13.2.6
Parent bin: Cell cycle organisation > DNA replication
Child terms with annotated genes: Cell cycle organisation > DNA replication > endoreduplication > somatic DNA topoisomerase VI complex (2)

Cell cycle organisation > DNA replication > endoreduplication > somatic DNA topoisomerase VI complex (2):
Dinv35695, Dinv36304
